A KEGG organism pathway
Organism: Flavobacterium endoglycinae (Prokaryotes > Bacteria > Bacteroidota > Flavobacterium)
The steps and any description are KEGG's general ones. This genome's genes are matched to them by orthology.

Reaction sequence 1
Step 1: L-Aspartate => 4-Phospho-L-aspartate. ATP + L-Aspartate <=> ADP + 4-Phospho-L-aspartate (R00480, EC 2.7.2.4). Catalysed by aspartate kinase: J0383_13340; bifunctional aspartokinase / homoserine dehydrogenase 1: thrA (J0383_02500), thrA (J0383_08430), J0383_08445.
Step 2: 4-Phospho-L-aspartate => L-Aspartate 4-semialdehyde. L-Aspartate 4-semialdehyde + Orthophosphate + NADP+ <=> 4-Phospho-L-aspartate + NADPH + H+ (R02291, EC 1.2.1.11). Catalysed by aspartate-semialdehyde dehydrogenase: J0383_09425.
Step 3: L-Aspartate 4-semialdehyde => (2S,4S)-4-Hydroxy-2,3,4,5-tetrahydrodipicolinate. L-Aspartate 4-semialdehyde + Pyruvate <=> (2S,4S)-4-Hydroxy-2,3,4,5-tetrahydrodipicolinate + H2O (R10147, EC 4.3.3.7). Catalysed by 4-hydroxy-tetrahydrodipicolinate synthase: J0383_01550.
Step 4: (2S,4S)-4-Hydroxy-2,3,4,5-tetrahydrodipicolinate => 2,3,4,5-Tetrahydrodipicolinate. 2,3,4,5-Tetrahydrodipicolinate + NAD+ + H2O <=> (2S,4S)-4-Hydroxy-2,3,4,5-tetrahydrodipicolinate + NADH + H+ (R04198, EC 1.17.1.8). Catalysed by 4-hydroxy-tetrahydrodipicolinate reductase: J0383_00880, dapB (J0383_15000). Alternatively: 2,3,4,5-Tetrahydrodipicolinate + NADP+ + H2O <=> (2S,4S)-4-Hydroxy-2,3,4,5-tetrahydrodipicolinate + NADPH + H+ (R04199, EC 1.17.1.8). Catalysed by 4-hydroxy-tetrahydrodipicolinate reductase: J0383_00880, dapB.
Step 5: 2,3,4,5-Tetrahydrodipicolinate <=> LL-2,6-Diaminoheptanedioate. LL-2,6-Diaminoheptanedioate + 2-Oxoglutarate <=> 2,3,4,5-Tetrahydrodipicolinate + L-Glutamate + H2O (R07613, EC 2.6.1.83). Catalysed by LL-diaminopimelate aminotransferase: J0383_13435.
Step 6: LL-2,6-Diaminoheptanedioate <=> meso-2,6-Diaminoheptanedioate (R02735, EC 5.1.1.7). Catalysed by diaminopimelate epimerase: J0383_15890.
Step 7: meso-2,6-Diaminoheptanedioate => L-Lysine. meso-2,6-Diaminoheptanedioate <=> L-Lysine + CO2 (R00451, EC 4.1.1.20). Catalysed by diaminopimelate decarboxylase: lysA (J0383_04430).

Reaction sequence 2 (genes listed for only part of it)
Step 1: L-Aspartate => 4-Phospho-L-aspartate. Reaction R00480 (J0383_13340, thrA, J0383_08445), as in step 1 of reaction sequence 1.
Step 2: 4-Phospho-L-aspartate => L-Aspartate 4-semialdehyde. Reaction R02291 (J0383_09425), as in step 2 of reaction sequence 1.
Step 3: L-Aspartate 4-semialdehyde => (2S,4S)-4-Hydroxy-2,3,4,5-tetrahydrodipicolinate. Reaction R10147 (J0383_01550), as in step 3 of reaction sequence 1.
Step 4: (2S,4S)-4-Hydroxy-2,3,4,5-tetrahydrodipicolinate => 2,3,4,5-Tetrahydrodipicolinate. Reaction R04198 (J0383_00880, dapB), as in step 4 of reaction sequence 1. Alternatively: Reaction R04199 (J0383_00880, dapB), as in step 4 of reaction sequence 1.
Step 5: 2,3,4,5-Tetrahydrodipicolinate => N-Succinyl-2-L-amino-6-oxoheptanedioate. Succinyl-CoA + 2,3,4,5-Tetrahydrodipicolinate + H2O <=> CoA + N-Succinyl-2-L-amino-6-oxoheptanedioate (R04365, EC 2.3.1.117). Catalysed by 2,3,4,5-tetrahydropyridine-2,6-dicarboxylate N-succinyltransferase: J0383_02770.
Step 6: N-Succinyl-2-L-amino-6-oxoheptanedioate <=> N-Succinyl-LL-2,6-diaminoheptanedioate. N-Succinyl-LL-2,6-diaminoheptanedioate + 2-Oxoglutarate <=> N-Succinyl-2-L-amino-6-oxoheptanedioate + L-Glutamate (R04475, EC 2.6.1.17). Catalysed by acetylornithine/N-succinyldiaminopimelate aminotransferase: J0383_01360, J0383_02425.
Step 7: N-Succinyl-LL-2,6-diaminoheptanedioate => LL-2,6-Diaminoheptanedioate. Reaction R02734. No gene is listed for this step.
Step 8: LL-2,6-Diaminoheptanedioate <=> meso-2,6-Diaminoheptanedioate. Reaction R02735 (J0383_15890), as in step 6 of reaction sequence 1.
Step 9: meso-2,6-Diaminoheptanedioate => L-Lysine. Reaction R00451 (lysA), as in step 7 of reaction sequence 1.

Further reactions
meso-2,6-Diaminoheptanedioate => UDP-N-acetylmuramoyl-L-alanyl-gamma-D-glutamyl-meso-2,6-diaminopimelate. ATP + UDP-N-acetylmuramoyl-L-alanyl-D-glutamate + meso-2,6-Diaminoheptanedioate <=> ADP + Orthophosphate + UDP-N-acetylmuramoyl-L-alanyl-gamma-D-glutamyl-meso-2,6-diaminopimelate (R02788, EC 6.3.2.13). Catalysed by UDP-N-acetylmuramoyl-L-alanyl-D-glutamate--2,6-diaminopimelate ligase: J0383_06580.
UDP-N-acetylmuramoyl-L-alanyl-gamma-D-glutamyl-meso-2,6-diaminopimelate => UDP-N-acetylmuramoyl-L-alanyl-D-glutamyl-6-carboxy-L-lysyl-D-alanyl-D-alanine. ATP + UDP-N-acetylmuramoyl-L-alanyl-gamma-D-glutamyl-meso-2,6-diaminopimelate + D-Alanyl-D-alanine <=> ADP + Orthophosphate + UDP-N-acetylmuramoyl-L-alanyl-D-glutamyl-6-carboxy-L-lysyl-D-alanyl-D-alanine (R04617, EC 6.3.2.10). Catalysed by Alr-MurF fusion protein: J0383_09440; UDP-N-acetylmuramoyl-tripeptide--D-alanyl-D-alanine ligase: J0383_08100.
L-Homoserine <=> L-Aspartate 4-semialdehyde. L-Homoserine + NAD+ <=> L-Aspartate 4-semialdehyde + NADH + H+ (R01773, EC 1.1.1.3). Catalysed by bifunctional aspartokinase / homoserine dehydrogenase 1: thrA, J0383_08445.
L-Homoserine <=> L-Aspartate 4-semialdehyde. L-Homoserine + NADP+ <=> L-Aspartate 4-semialdehyde + NADPH + H+ (R01775, EC 1.1.1.3). Catalysed by bifunctional aspartokinase / homoserine dehydrogenase 1: thrA, J0383_08445.

This pathway is Lysine biosynthesis - Flavobacterium endoglycinae.
KEGG pathway fen00300
Class: Metabolism > Amino acid metabolism

Modules complete in this genome
Lysine biosynthesis, DAP aminotransferase pathway, aspartate => lysine (M00527)
